Heme O biosynthesis in Novispirillum itersonii

Class: Porphyrin-containing compound metabolism. Proteins placed by automatic annotation (unreviewed entries).

Sub-pathway: heme O from protoheme
Step 1 of 1: heme o synthase (EC 2.5.1.141). Genes: ctaB (FHS48_000350, A0A7X0DLB3)
  heme b + (2E,6E)-farnesyl diphosphate + H2O = Fe(II)-heme o + diphosphate [RHEA:28070]
